EMBL GEMs Siphonobacter aquaeclarae DSM 21668: Methylglyoxal Metabolism
Organism: Siphonobacter aquaeclarae DSM 21668
5 reactions and 8 genes.
The model file names no subsystems; reactions are grouped by the subsystem or pathway that their identifiers have in BiGG, VMH, KEGG or MetaCyc, so a group may be only a fragment of its pathway.

- H+ + D-Lactaldehyde + NADH ⇌ (R)-Propane-1,2-diol + NAD+ in the cytosol. Lacaldehyde reductase (R-propane-1,2-diol forming) (EC 1.1.1.77), encoded by WP_093197709.1.
- Dihydroxyacetone phosphate → Methylglyoxal + Phosphate in the cytosol. Methylglyoxal synthase (EC 4.2.3.3), encoded by WP_093200866.1 or WP_093204652.1 (can also be spontaneous).
- H+ + Methylglyoxal + NADPH → Acetol + NADP+ in the cytosol. Aldose reductase (methylglyoxal) (EC 1.1.1.-), encoded by WP_093196702.1 or WP_093208311.1.
- Reduced glutathione + Methylglyoxal → (R)-S-Lactoylglutathione in the cytosol. Lactoylglutathione lyase (EC 4.4.1.5), encoded by WP_093208050.1 or WP_093209149.1.
- H2O + (R)-S-Lactoylglutathione → Reduced glutathione + H+ + D-Lactate in the cytosol. Hydroxyacylglutathione hydrolase (EC 3.1.2.6), encoded by WP_093202036.1.